# Pyruvate metabolism - Tolypothrix sp. PCC 7910
KEGG pathway toq00620
Organism: Tolypothrix sp. PCC 7910 (Prokaryotes > Bacteria > Cyanobacteriota > Tolypothrix)
Projected from a reference pathway through KEGG orthologs, so not all of it need apply to this organism.
Class: Metabolism > Carbohydrate metabolism

Pyruvate oxidation, pyruvate => acetyl-CoA (module M00307, complete in this genome)
Step 1: Pyruvate + Thiamin diphosphate => 2-(alpha-Hydroxyethyl)thiamine diphosphate. Pyruvate + Thiamin diphosphate <=> 2-(alpha-Hydroxyethyl)thiamine diphosphate + CO2 (R00014, EC 1.2.4.1). Catalysed by pyruvate dehydrogenase E1 component subunit alpha: pdhA (HCG51_07140); pyruvate dehydrogenase E1 component subunit beta: HCG51_12080.
Step 2: 2-(alpha-Hydroxyethyl)thiamine diphosphate + Enzyme N6-(lipoyl)lysine <=> [Dihydrolipoyllysine-residue acetyltransferase] S-acetyldihydrolipoyllysine + Thiamin diphosphate (R03270, EC 1.2.4.1). Catalysed by pyruvate dehydrogenase E1 component subunit alpha: pdhA; pyruvate dehydrogenase E1 component subunit beta: HCG51_12080.
Step 3: [Dihydrolipoyllysine-residue acetyltransferase] S-acetyldihydrolipoyllysine <=> Acetyl-CoA + Enzyme N6-(dihydrolipoyl)lysine. Acetyl-CoA + Enzyme N6-(dihydrolipoyl)lysine <=> CoA + [Dihydrolipoyllysine-residue acetyltransferase] S-acetyldihydrolipoyllysine (R02569, EC 2.3.1.12). Catalysed by pyruvate dehydrogenase E2 component (dihydrolipoyllysine-residue acetyltransferase): HCG51_25465.
- Alternative to steps 1-3: Pyruvate => Acetyl-CoA. Pyruvate + CoA + NAD+ <=> Acetyl-CoA + CO2 + NADH + H+ (R00209, EC 1.2.1.104). Catalysed by pyruvate dehydrogenase E1 component subunit alpha: pdhA; pyruvate dehydrogenase E1 component subunit beta: HCG51_12080; dihydrolipoyl dehydrogenase: lpdA (HCG51_16135); pyruvate dehydrogenase E2 component (dihydrolipoyllysine-residue acetyltransferase): HCG51_25465. Alternatively: 2 Reduced ferredoxin + Acetyl-CoA + CO2 + 2 H+ <=> 2 Oxidized ferredoxin + Pyruvate + CoA (R01196, EC 1.2.7.1). Catalysed by pyruvate-ferredoxin/flavodoxin oxidoreductase: nifJ (HCG51_01360), nifJ (HCG51_15960). Alternatively: Pyruvate + CoA + Oxidized flavodoxin <=> Acetyl-CoA + CO2 + Reduced flavodoxin (R10866, EC 1.2.8.1). Catalysed by pyruvate-ferredoxin/flavodoxin oxidoreductase: nifJ.
Step 4: Enzyme N6-(dihydrolipoyl)lysine <=> Enzyme N6-(lipoyl)lysine. Enzyme N6-(dihydrolipoyl)lysine + NAD+ <=> Enzyme N6-(lipoyl)lysine + NADH + H+ (R07618, EC 1.8.1.4). Catalysed by dihydrolipoyl dehydrogenase: lpdA.

CAM (Crassulacean acid metabolism), dark (module M00168, complete in this genome)
Step 1: Phosphoenolpyruvate + CO2 => Oxaloacetate. Orthophosphate + Oxaloacetate <=> H2O + Phosphoenolpyruvate + CO2 (R00345, EC 4.1.1.31). Catalysed by phosphoenolpyruvate carboxylase: ppc (HCG51_10120).
Step 2: Oxaloacetate <=> (S)-Malate. (S)-Malate + NAD+ <=> Oxaloacetate + NADH + H+ (R00342, EC 1.1.1.37). Catalysed by malate dehydrogenase: mdh (HCG51_18290).

Further reactions
- Acetyl phosphate <=> Acetate. ATP + Acetate <=> ADP + Acetyl phosphate (R00315, EC 2.7.2.1). Catalysed by acetate kinase: HCG51_28145.
- Pyruvate <=> Phosphoenolpyruvate. ATP + Pyruvate + H2O <=> AMP + Phosphoenolpyruvate + Orthophosphate (R00199, EC 2.7.9.2). Catalysed by pyruvate, water dikinase: HCG51_19660, ppsA (HCG51_20515), HCG51_22440, ppsA (HCG51_30365).
- Phosphoenolpyruvate => Pyruvate. ATP + Pyruvate <=> ADP + Phosphoenolpyruvate (R00200, EC 2.7.1.40). Catalysed by pyruvate kinase: pyk (HCG51_17940), pyk (HCG51_21105), HCG51_30375.
- Acetyl phosphate => Acetate. Acetyl phosphate + H2O <=> Acetate + Orthophosphate (R00317, EC 3.6.1.7). Catalysed by acylphosphatase: HCG51_07225.
- Acetyl-CoA + Formate <=> Pyruvate. Acetyl-CoA + Formate <=> CoA + Pyruvate (R00212, EC 2.3.1.54). Catalysed by formate C-acetyltransferase: pflB (HCG51_08295).
- Acetate <=> Acetyl adenylate. ATP + Acetate <=> Diphosphate + Acetyl adenylate (R00316, EC 6.2.1.1). Catalysed by acetyl-CoA synthetase: acs (HCG51_22510).
- Acetyl adenylate <=> Acetyl-CoA. Acetyl adenylate + CoA <=> AMP + Acetyl-CoA (R00236, EC 6.2.1.1). Catalysed by acetyl-CoA synthetase: acs.
- Acetyl-CoA => (R)-2-Hydroxybutane-1,2,4-tricarboxylate. Acetyl-CoA + H2O + 2-Oxoglutarate <=> (R)-2-Hydroxybutane-1,2,4-tricarboxylate + CoA (R00271, EC 2.3.3.14). Catalysed by homocitrate synthase NifV: nifV (HCG51_06030).
- (S)-Malate <=> Pyruvate. (S)-Malate + NAD+ <=> Pyruvate + CO2 + NADH + H+ (R00214, EC 1.1.1.38). Catalysed by malate dehydrogenase (oxaloacetate-decarboxylating): HCG51_05320.
- Acetyl-CoA => Malonyl-CoA. ATP + Acetyl-CoA + HCO3- <=> ADP + Orthophosphate + Malonyl-CoA (R00742, EC 6.4.1.2). Catalysed by acetyl-CoA carboxylase, biotin carboxylase subunit: accC (HCG51_29005); acetyl-CoA carboxylase carboxyl transferase subunit alpha: HCG51_19280; acetyl-CoA carboxylase carboxyl transferase subunit beta: HCG51_02455; acetyl-CoA carboxylase biotin carboxyl carrier protein: accB (HCG51_06080).
- Acetyl-CoA => alpha-Isopropylmalate. alpha-Isopropylmalate + CoA <=> Acetyl-CoA + 3-Methyl-2-oxobutanoic acid + H2O (R01213, EC 2.3.3.13). Catalysed by 2-isopropylmalate synthase: HCG51_07800, cimA (HCG51_26115).
- (R)-Lactate <=> Pyruvate. (R)-Lactate + NAD+ <=> Pyruvate + NADH + H+ (R00704, EC 1.1.1.28). Catalysed by D-lactate dehydrogenase: HCG51_22645.
- Phosphoenolpyruvate => Pyruvate. Nucleoside triphosphate + Pyruvate <=> NDP + Phosphoenolpyruvate (R02320, EC 2.7.1.40). Catalysed by pyruvate kinase: pyk, HCG51_30375.
- Acetaldehyde <=> Acetyl-CoA. Acetaldehyde + CoA + NAD+ <=> Acetyl-CoA + NADH + H+ (R00228, EC 1.2.1.10). Catalysed by acetaldehyde dehydrogenase / alcohol dehydrogenase: adhE (HCG51_08285).
- Acetaldehyde <=> Acetate. Acetaldehyde + NAD+ + H2O <=> Acetate + NADH + H+ (R00710, EC 1.2.1.3). Catalysed by aldehyde dehydrogenase (NAD+): HCG51_09155, HCG51_09625.
- Ethanol <=> Acetaldehyde. Ethanol + NAD+ <=> Acetaldehyde + NADH + H+ (R00754, EC 1.1.1.1). Catalysed by S-(hydroxymethyl)glutathione dehydrogenase / alcohol dehydrogenase: HCG51_17965; acetaldehyde dehydrogenase / alcohol dehydrogenase: adhE; alcohol dehydrogenase, propanol-preferring: HCG51_31475.
- (R)-S-Lactoylglutathione => (R)-Lactate. (R)-S-Lactoylglutathione + H2O <=> Glutathione + (R)-Lactate (R01736, EC 3.1.2.6). Catalysed by hydroxyacylglutathione hydrolase: gloB (HCG51_09385).
- (R)-S-Lactoylglutathione <=> Methylglyoxal. (R)-S-Lactoylglutathione <=> Glutathione + Methylglyoxal (R02530, EC 4.4.1.5). Catalysed by lactoylglutathione lyase: gloA (HCG51_25950).

Compounds on the reference map, across all species
Pyruvate; Acetyl-CoA; Acetate; Oxaloacetate; Succinate; Formate; Thiamin diphosphate; Phosphoenolpyruvate; Malonyl-CoA; Acetaldehyde; Fumarate; (S)-Malate; (S)-Lactate; Acetyl phosphate; (R)-Lactate; Acetoacetyl-CoA; (S)-Lactaldehyde; Ethanol; Methylglyoxal; (R)-Lactaldehyde; (R)-2-Hydroxybutane-1,2,4-tricarboxylate; (R)-2-Ethylmalate; alpha-Isopropylmalate; Acetylenedicarboxylate; (R)-S-Lactoylglutathione; 2-Hydroxyethylenedicarboxylate; 2-(alpha-Hydroxyethyl)thiamine diphosphate; Acetyl adenylate; 2-Propylmalate; Enzyme N6-(lipoyl)lysine; Enzyme N6-(dihydrolipoyl)lysine; [Dihydrolipoyllysine-residue acetyltransferase] S-acetyldihydrolipoyllysine

Modules complete in this genome
- CAM (Crassulacean acid metabolism), dark (M00168)
- Pyruvate oxidation, pyruvate => acetyl-CoA (M00307)

Related pathways
- Glycolysis / Gluconeogenesis; Citrate cycle (TCA cycle); Fatty acid biosynthesis; Alanine, aspartate and glutamate metabolism; Glycine, serine and threonine metabolism; Valine, leucine and isoleucine biosynthesis; Lysine biosynthesis; Glyoxylate and dicarboxylate metabolism; Propanoate metabolism; Butanoate metabolism; Nicotinate and nicotinamide metabolism
